Glycine and Serine Metabolism in Zobellia uliginosa MAR 2009 138
Subsystem of EMBL GEMs Zobellia uliginosa MAR 2009 138, a genome-scale metabolic model of Zobellia uliginosa MAR 2009 138. It holds 8 reactions and 12 genes.
The model file names no subsystems; reactions are grouped by the subsystem or pathway that their identifiers have in BiGG, VMH, KEGG or MetaCyc, so a group may be only a fragment of its pathway.

reaction | equation | compartment | EC | gene rule | PMID
DSERDHr: D-serine dehydrogenase | NADP+ + D-Serine <=> 2-Aminomalonate semialdehyde + H+ + NADPH | cytosol | - | WP_038236286.1 | -
LSERDHr: L-serine dehydrogenase | NADP+ + L-Serine <=> 2-Aminomalonate semialdehyde + H+ + NADPH | cytosol | 1.1.1.276 | WP_038236286.1 or WP_038238349.1 | -
GHMT2r: Glycine hydroxymethyltransferase, reversible | L-Serine + 5,6,7,8-Tetrahydrofolate <=> Glycine + H2O + 5,10-Methylenetetrahydrofolate | cytosol | 2.1.2.1 | WP_038239361.1 | -
GLYAT: Glycine C-acetyltransferase | Acetyl-CoA + Glycine <=> L-2-Amino-3-oxobutanoate + CoA | cytosol | 2.3.1.37 | WP_038233233.1 or WP_038236490.1 or WP_038240113.1 | -
GLYCK2: Glycerate kinase | ATP + (R)-Glycerate => D-Glycerate 2-phosphate + ADP + H+ | cytosol | 2.7.1.31 | WP_038231898.1 | -
PGCD: Phosphoglycerate dehydrogenase | 3-Phospho-D-glycerate + NAD+ => 3-Phosphohydroxypyruvate + H+ + NADH | cytosol | 1.1.1.95 | WP_038232365.1 or WP_038239511.1 or WP_038240094.1 | -
PSERT: Phosphoserine transaminase | 3-Phosphohydroxypyruvate + L-Glutamate => 2-Oxoglutarate + O-Phospho-L-serine | cytosol | 2.6.1.52 | WP_038233154.1 | -
SERD_L: L-serine deaminase | L-Serine => Ammonium + Pyruvate | cytosol | 4.3.1.19 | WP_038232526.1 | -